Chloroalkane and chloroalkene degradation - Phormidium sp. PBR-2020
KEGG pathway phor00625
Organism: Phormidium sp. PBR-2020 (Prokaryotes > Bacteria > Cyanobacteriota > Phormidium)
Projected from a reference pathway through KEGG orthologs, so not all of it need apply to this organism.
Class: Metabolism > Xenobiotics biodegradation and metabolism

Reactions
Chloroacetaldehyde => Chloroacetic acid. Chloroacetaldehyde + NAD+ + H2O <=> Chloroacetic acid + NADH + H+ (R05286, EC 1.2.1.3). Catalysed by aldehyde dehydrogenase (NAD+): JWS08_15145.
trans-3-Chloro-2-propene-1-ol => trans-3-Chloroallyl aldehyde. trans-3-Chloro-2-propene-1-ol + NAD+ <=> trans-3-Chloroallyl aldehyde + NADH + H+ (R05233, EC 1.1.1.1). Catalysed by S-(hydroxymethyl)glutathione dehydrogenase / alcohol dehydrogenase: JWS08_08980, JWS08_09750; acetaldehyde dehydrogenase / alcohol dehydrogenase: adhE (JWS08_19080).
trans-3-Chloroallyl aldehyde => trans-3-Chloroacrylic acid. trans-3-Chloroallyl aldehyde + H2O <=> trans-3-Chloroacrylic acid + 2 H+ (R05237, EC 1.2.1.3). Catalysed by aldehyde dehydrogenase (NAD+): JWS08_15145.
cis-3-Chloro-2-propene-1-ol => cis-3-Chloroallyl aldehyde. cis-3-Chloro-2-propene-1-ol + NAD+ <=> cis-3-Chloroallyl aldehyde + NADH + H+ (R05234, EC 1.1.1.1). Catalysed by S-(hydroxymethyl)glutathione dehydrogenase / alcohol dehydrogenase: JWS08_08980, JWS08_09750; acetaldehyde dehydrogenase / alcohol dehydrogenase: adhE.
cis-3-Chloroallyl aldehyde => cis-3-Chloroacrylic acid. cis-3-Chloroallyl aldehyde + H2O <=> cis-3-Chloroacrylic acid + 2 H+ (R05238, EC 1.2.1.3). Catalysed by aldehyde dehydrogenase (NAD+): JWS08_15145.
Acetylene => Ethylene. Acetylene + Reduced ferredoxin + 2 H+ + ATP + H2O <=> Ethylene + Oxidized ferredoxin + ADP + Orthophosphate (R05496, EC 1.18.6.1). Catalysed by nitrogenase molybdenum-iron protein alpha chain: nifD (JWS08_14960); nitrogenase iron protein NifH: nifH (JWS08_14975); nitrogenase molybdenum-iron protein beta chain: nifK (JWS08_14955).
